# PGSC0003DMG400008687 targets

Organism: Solanum tuberosum
Source: PlantRegMap
Method: promoter scan with the factor's binding motif, no further support

Genes with the motif in their promoter (586):
PGSC0003DMG400022414, PGSC0003DMG400045598, PGSC0003DMG400042584, PGSC0003DMG400034386, PGSC0003DMG400015769, PGSC0003DMG400020359, PGSC0003DMG400040494, PGSC0003DMG400017027, PGSC0003DMG400027478, PGSC0003DMG400045198, PGSC0003DMG400026130, PGSC0003DMG400000518, PGSC0003DMG400001329, PGSC0003DMG400030168, PGSC0003DMG403013914, PGSC0003DMG400013294, PGSC0003DMG400001097, PGSC0003DMG400020372, PGSC0003DMG400015922, PGSC0003DMG400014442, PGSC0003DMG400013347, PGSC0003DMG400013744, PGSC0003DMG400040904, PGSC0003DMG400013511, PGSC0003DMG400011840,
PGSC0003DMG400027401, PGSC0003DMG400010793, PGSC0003DMG400026065, PGSC0003DMG400036477, PGSC0003DMG400032132, PGSC0003DMG400007848, PGSC0003DMG400011585, PGSC0003DMG401020324, PGSC0003DMG400042489, PGSC0003DMG400007527, PGSC0003DMG400029619, PGSC0003DMG400032277, PGSC0003DMG400021983, PGSC0003DMG400029116, PGSC0003DMG400043463, PGSC0003DMG400032792, PGSC0003DMG400028169, PGSC0003DMG400040246, PGSC0003DMG400009892, PGSC0003DMG400004899, PGSC0003DMG400012275, PGSC0003DMG400007372, PGSC0003DMG400041495, PGSC0003DMG400016162, PGSC0003DMG402030469,
PGSC0003DMG400024154, PGSC0003DMG400009575, PGSC0003DMG400030337, PGSC0003DMG400008144, PGSC0003DMG400009824, PGSC0003DMG400033349, PGSC0003DMG400045388, PGSC0003DMG400028884, PGSC0003DMG400021990, PGSC0003DMG400011415, PGSC0003DMG400044314, PGSC0003DMG400040272, PGSC0003DMG400010125, PGSC0003DMG400036065, PGSC0003DMG400007809, PGSC0003DMG400023267, PGSC0003DMG402007871, PGSC0003DMG400041281, PGSC0003DMG400041085, PGSC0003DMG400018315, PGSC0003DMG400044623, PGSC0003DMG400027761, PGSC0003DMG400035491, PGSC0003DMG400042311, PGSC0003DMG400027144,
PGSC0003DMG400015401, PGSC0003DMG400045800, PGSC0003DMG400003792, PGSC0003DMG400039834, PGSC0003DMG400000612, PGSC0003DMG400022143, PGSC0003DMG400018193, PGSC0003DMG400011436, PGSC0003DMG400036634, PGSC0003DMG400005838, PGSC0003DMG400019658, PGSC0003DMG400011051, PGSC0003DMG400040926, PGSC0003DMG400039274, PGSC0003DMG400040252, PGSC0003DMG400026327, PGSC0003DMG400033067, PGSC0003DMG400018914, PGSC0003DMG400012652, PGSC0003DMG400026501, PGSC0003DMG400026801, PGSC0003DMG400010663, PGSC0003DMG400028846, PGSC0003DMG400024754, PGSC0003DMG400000096,
PGSC0003DMG400016035, PGSC0003DMG400041931, PGSC0003DMG400010402, PGSC0003DMG400004231, PGSC0003DMG400036192, PGSC0003DMG400032539, PGSC0003DMG400001433, PGSC0003DMG400039877, PGSC0003DMG400020589, PGSC0003DMG400021109, PGSC0003DMG400001789, PGSC0003DMG400038512, PGSC0003DMG400033642, PGSC0003DMG401004173, PGSC0003DMG400028148, PGSC0003DMG400035677, PGSC0003DMG401028848, PGSC0003DMG400000128, PGSC0003DMG400000114, PGSC0003DMG400019772, PGSC0003DMG402027913, PGSC0003DMG400018442, PGSC0003DMG400038718, PGSC0003DMG402010071, PGSC0003DMG400035689,
PGSC0003DMG400007144, PGSC0003DMG402024894, PGSC0003DMG400022471, PGSC0003DMG400021499, PGSC0003DMG400012437, PGSC0003DMG400000255, PGSC0003DMG400006840, PGSC0003DMG400013326, PGSC0003DMG400019358, PGSC0003DMG400002898, PGSC0003DMG400045130, PGSC0003DMG401000567, PGSC0003DMG400023683, PGSC0003DMG400007546, PGSC0003DMG400041176, PGSC0003DMG402006664, PGSC0003DMG400022125, PGSC0003DMG400017209, PGSC0003DMG400013656, PGSC0003DMG400002618, PGSC0003DMG401017380, PGSC0003DMG400028461, PGSC0003DMG400003569, PGSC0003DMG400000755, PGSC0003DMG400036329,
PGSC0003DMG400043659, PGSC0003DMG400023567, PGSC0003DMG400028509, PGSC0003DMG400038828, PGSC0003DMG400020851, PGSC0003DMG400006890, PGSC0003DMG400005284, PGSC0003DMG400022210, PGSC0003DMG400025115, PGSC0003DMG400009435, PGSC0003DMG400038934, PGSC0003DMG400002104, PGSC0003DMG400000317, PGSC0003DMG400022729, PGSC0003DMG400020105, PGSC0003DMG400046458, PGSC0003DMG400026166, PGSC0003DMG400005609, PGSC0003DMG400004714, PGSC0003DMG400024582, PGSC0003DMG400042273, PGSC0003DMG400043772, PGSC0003DMG400010913, PGSC0003DMG400016016, PGSC0003DMG400044469,
PGSC0003DMG400003584, PGSC0003DMG400017058, PGSC0003DMG400020370, PGSC0003DMG400004697, PGSC0003DMG400046013, PGSC0003DMG400007006, PGSC0003DMG400046885, PGSC0003DMG400014930, PGSC0003DMG400010294, PGSC0003DMG400028514, PGSC0003DMG400005403, PGSC0003DMG400013691, PGSC0003DMG400042068, PGSC0003DMG402004079, PGSC0003DMG400040333, PGSC0003DMG400016744, PGSC0003DMG400006395, PGSC0003DMG402029598, PGSC0003DMG400012448, PGSC0003DMG400032269, PGSC0003DMG400014332, PGSC0003DMG402024038, PGSC0003DMG400007802, PGSC0003DMG400004890, PGSC0003DMG400036564,
PGSC0003DMG400029415, PGSC0003DMG400027189, PGSC0003DMG400034348, PGSC0003DMG400017561, PGSC0003DMG400034890, PGSC0003DMG401007871, PGSC0003DMG400029857, PGSC0003DMG400013378, PGSC0003DMG401016632, PGSC0003DMG400028643, PGSC0003DMG400015265, PGSC0003DMG400007534, PGSC0003DMG400027679, PGSC0003DMG400027101, PGSC0003DMG400041639, PGSC0003DMG400001053, PGSC0003DMG400012246, PDHE1-A, PGSC0003DMG400042635, PGSC0003DMG400017562, PGSC0003DMG400028338, PGSC0003DMG400007218, PGSC0003DMG400014204, PGSC0003DMG400000166, PGSC0003DMG400019997,
PGSC0003DMG400036633, PGSC0003DMG400035472, PGSC0003DMG400023483, PGSC0003DMG400002795, PGSC0003DMG400001150, PGSC0003DMG400003099, PGSC0003DMG400042672, PGSC0003DMG401004079, PGSC0003DMG400021107, PGSC0003DMG400042705, PGSC0003DMG400011439, PGSC0003DMG400043928, PGSC0003DMG400021785, PGSC0003DMG402011540, PGSC0003DMG400046145, PGSC0003DMG400022067, PGSC0003DMG400027899, PGSC0003DMG400009142, PGSC0003DMG400011032, PGSC0003DMG400017165, PGSC0003DMG400009966, PGSC0003DMG400029072, PGSC0003DMG400043652, PGSC0003DMG402000859, PGSC0003DMG400029208,
PGSC0003DMG400036370, PGSC0003DMG400004556, PGSC0003DMG400026963, PGSC0003DMG401001095, PGSC0003DMG400011135, PGSC0003DMG400039599, PGSC0003DMG400000588, PGSC0003DMG400037793, PGSC0003DMG400014663, PGSC0003DMG400013370, PGSC0003DMG400036693, PGSC0003DMG400029309, PGSC0003DMG400003344, PGSC0003DMG400041726, PGSC0003DMG400007268, PGSC0003DMG400023471, PGSC0003DMG402010005, PGSC0003DMG400024415, PGSC0003DMG400031827, PGSC0003DMG400003739, PGSC0003DMG400047011, PGSC0003DMG400007297, PGSC0003DMG400035448, PGSC0003DMG400013559, PGSC0003DMG400012151,
PGSC0003DMG400040341, PGSC0003DMG400030618, PGSC0003DMG402020132, PGSC0003DMG400040822, PGSC0003DMG400004549, PGSC0003DMG404013254, PGSC0003DMG400013882, PGSC0003DMG400009976, PGSC0003DMG400015659, PGSC0003DMG400037258, PGSC0003DMG400026275, PGSC0003DMG402019255, PGSC0003DMG400019694, PGSC0003DMG400044102, PGSC0003DMG401012324, PGSC0003DMG400010025, PGSC0003DMG400024743, PGSC0003DMG400028925, PGSC0003DMG400018087, PGSC0003DMG400009268, PGSC0003DMG400013282, PGSC0003DMG400030695, PGSC0003DMG401010005, PGSC0003DMG400024637, PGSC0003DMG400002852,
PGSC0003DMG400002922, PGSC0003DMG400012860, PGSC0003DMG400027483, PGSC0003DMG400012668, PGSC0003DMG400039014, PGSC0003DMG400024825, PGSC0003DMG400012334, PGSC0003DMG400011429, PGSC0003DMG400039711, PGSC0003DMG400046188, PGSC0003DMG400045549, PGSC0003DMG400026851, PGSC0003DMG400046847, PGSC0003DMG400045827, PGSC0003DMG400026631, PGSC0003DMG402001494, PGSC0003DMG400038050, PGSC0003DMG400009287, PGSC0003DMG400045539, PGSC0003DMG400024236, PGSC0003DMG400016142, PGSC0003DMG400014849, PGSC0003DMG400016553, PGSC0003DMG400000256, PGSC0003DMG400021672,
PGSC0003DMG400007262, PGSC0003DMG400023074, PGSC0003DMG400024044, PGSC0003DMG400011801, PGSC0003DMG400041463, PGSC0003DMG400000757, PGSC0003DMG402032158, PGSC0003DMG402011427, PGSC0003DMG400009938, PGSC0003DMG400014419, PGSC0003DMG400036514, PGSC0003DMG400036223, PGSC0003DMG400016253, PGSC0003DMG400015806, PGSC0003DMG400014855, PGSC0003DMG400000377, PGSC0003DMG400009156, PGSC0003DMG400043401, PGSC0003DMG400014779, PGSC0003DMG400025161, PGSC0003DMG400012859, PGSC0003DMG400036759, PGSC0003DMG400009011, PGSC0003DMG402029703, PGSC0003DMG400038128,
PGSC0003DMG400043438, PGSC0003DMG400023059, PGSC0003DMG400046296, PGSC0003DMG400045821, PGSC0003DMG400005409, PGSC0003DMG400037076, PGSC0003DMG400034454, PGSC0003DMG400014772, PGSC0003DMG400020541, PGSC0003DMG400008948, PGSC0003DMG400034650, PGSC0003DMG400045089, PGSC0003DMG400012757, PGSC0003DMG400037613, PGSC0003DMG400039623, PGSC0003DMG402024041, PGSC0003DMG400046203, PGSC0003DMG400031465, PGSC0003DMG400037771, PGSC0003DMG400044834, PGSC0003DMG402028532, PGSC0003DMG400045810, PGSC0003DMG400002506, PGSC0003DMG400008676, PGSC0003DMG400021736,
PGSC0003DMG400027162, PGSC0003DMG400039046, PGSC0003DMG400011819, PGSC0003DMG400011999, PGSC0003DMG400041758, PGSC0003DMG400037114, PGSC0003DMG400046577, PGSC0003DMG400014132, PGSC0003DMG400037125, PGSC0003DMG400008202, PGSC0003DMG400038177, PGSC0003DMG400011805, PGSC0003DMG400043985, PGSC0003DMG400000395, PGSC0003DMG401030580, PGSC0003DMG400010532, PGSC0003DMG400001597, PGSC0003DMG400006048, PGSC0003DMG400008740, PGSC0003DMG400014363, PGSC0003DMG400038164, PGSC0003DMG400028810, PGSC0003DMG400045020, PGSC0003DMG400013372, PGSC0003DMG400001760,
PGSC0003DMG400017378, PGSC0003DMG400038845, PGSC0003DMG400027011, PGSC0003DMG400013850, PGSC0003DMG400029736, PGSC0003DMG400011930, PGSC0003DMG400006663, PGSC0003DMG400031796, PGSC0003DMG400041796, PGSC0003DMG400000291, PGSC0003DMG400035041, PGSC0003DMG400015601, PGSC0003DMG400028345, PGSC0003DMG400031848, PGSC0003DMG400017771, PGSC0003DMG400014664, PGSC0003DMG400033639, PGSC0003DMG400045692, PGSC0003DMG400041748, PGSC0003DMG400016876, PGSC0003DMG401023373, PGSC0003DMG400008510, PGSC0003DMG400006592, PGSC0003DMG400010613, PGSC0003DMG400046862,
PGSC0003DMG400018130, PGSC0003DMG400021993, PGSC0003DMG400025265, PGSC0003DMG401000860, PGSC0003DMG400043607, PGSC0003DMG400040275, PGSC0003DMG400037985, PGSC0003DMG400006893, PGSC0003DMG402006646, PGSC0003DMG403001521, PGSC0003DMG400001659, PGSC0003DMG400043223, PGSC0003DMG400028707, PGSC0003DMG400004221, PGSC0003DMG400023461, PGSC0003DMG400039372, PGSC0003DMG400041167, PGSC0003DMG400021117, PGSC0003DMG401000515, PGSC0003DMG400011274, PGSC0003DMG400018498, PGSC0003DMG400022546, PGSC0003DMG400007169, PGSC0003DMG400004911, PGSC0003DMG401019388,
PGSC0003DMG400025374, PGSC0003DMG402010883, PGSC0003DMG400001602, PGSC0003DMG400008259, PGSC0003DMG400007160, PGSC0003DMG400047334, PGSC0003DMG402001381, PGSC0003DMG400014507, PGSC0003DMG400023359, PGSC0003DMG400043654, PGSC0003DMG400013320, PGSC0003DMG400040214, PGSC0003DMG400015962, PGSC0003DMG400017508, PGSC0003DMG400029718, PGSC0003DMG400039537, PGSC0003DMG400017869, PGSC0003DMG400016208, PGSC0003DMG400038366, PGSC0003DMG400000331, PGSC0003DMG400016018, PGSC0003DMG400041816, PGSC0003DMG400007645, PGSC0003DMG400011041, PGSC0003DMG401021671,
PGSC0003DMG400026176, PGSC0003DMG400000206, PGSC0003DMG400006186, PGSC0003DMG400001822, PGSC0003DMG400004155, PGSC0003DMG400027829, PGSC0003DMG400037637, PGSC0003DMG401016495, PGSC0003DMG402024517, PGSC0003DMG400039176, PGSC0003DMG400031744, PGSC0003DMG400015588, PGSC0003DMG400004157, PGSC0003DMG400015913, PGSC0003DMG400047291, PGSC0003DMG400045648, PGSC0003DMG400030682, PGSC0003DMG400023822, PGSC0003DMG400043305, PGSC0003DMG400046738, PGSC0003DMG400034344, PGSC0003DMG400015012, PGSC0003DMG400030823, PGSC0003DMG400041723, PGSC0003DMG400025459,
PGSC0003DMG400023905, PGSC0003DMG400016872, PGSC0003DMG400013070, PGSC0003DMG400042933, PGSC0003DMG400014780, PGSC0003DMG400030404, PGSC0003DMG400008145, PGSC0003DMG400032493, PGSC0003DMG400039342, PGSC0003DMG400025606, PGSC0003DMG400029584, PGSC0003DMG400003529, PGSC0003DMG400014778, PGSC0003DMG400043854, PGSC0003DMG400020622, PGSC0003DMG400004976, PGSC0003DMG400035293, PGSC0003DMG400044959, PGSC0003DMG400022659, PGSC0003DMG400015500, PGSC0003DMG400029403, PGSC0003DMG400039006, PGSC0003DMG400040967, PGSC0003DMG402000018, PGSC0003DMG400014312,
PGSC0003DMG400000546, PGSC0003DMG400002820, PGSC0003DMG402015894, PGSC0003DMG400043151, PGSC0003DMG400027567, PGSC0003DMG400043797, PGSC0003DMG400003748, PGSC0003DMG400024021, PGSC0003DMG400004731, PGSC0003DMG400026128, PGSC0003DMG400012676, PGSC0003DMG400043089, PGSC0003DMG403004173, PGSC0003DMG400038495, PGSC0003DMG400016594, PGSC0003DMG400013933, PGSC0003DMG400015456, PGSC0003DMG400019605, PGSC0003DMG401012433, PGSC0003DMG400028498, PGSC0003DMG400012822, PGSC0003DMG401028570, PGSC0003DMG400014246, PGSC0003DMG400011811, PGSC0003DMG402008019,
PGSC0003DMG400040236, PGSC0003DMG400011677, PGSC0003DMG400045097, PGSC0003DMG400017599, PGSC0003DMG400040482, PGSC0003DMG400026506, PGSC0003DMG400029881, PGSC0003DMG400014173, PGSC0003DMG402002094, PGSC0003DMG400016220, PGSC0003DMG400040532, PGSC0003DMG400005673, PGSC0003DMG400018930, PGSC0003DMG400029719, PGSC0003DMG400006396, PGSC0003DMG400046245, PGSC0003DMG400005967, PGSC0003DMG400023599, PGSC0003DMG400007867, PGSC0003DMG400027660, PGSC0003DMG400027118, PGSC0003DMG400047275, PGSC0003DMG400034976, PGSC0003DMG400035146, PGSC0003DMG400030511,
PGSC0003DMG402020221, PGSC0003DMG400045528, PGSC0003DMG401013782, PGSC0003DMG401018402, PGSC0003DMG400017822, PGSC0003DMG400043720, PGSC0003DMG401023109, PGSC0003DMG401013517, PGSC0003DMG401034099, PGSC0003DMG400028526, PGSC0003DMG400021980
